Protoheme biosynthesis in Kingdonia uniflora

Class: Porphyrin-containing compound metabolism. Proteins placed by automatic annotation (unreviewed entries).

Sub-pathway: protoheme from protoporphyrin-IX
Step 1 of 1: protoporphyrin ferrochelatase (EC 4.98.1.1). Genes: GIB67_011048 (A0A7J7L6N1), GIB67_033270 (A0A7J7MPJ2)
  heme b + 2 H(+) = protoporphyrin IX + Fe(2+) [RHEA:22584]
